Pathway: Bacterial chemotaxis - Amygdalobacter nucleatus
KEGG pathway anq02030
Organism: Amygdalobacter nucleatus (Prokaryotes > Bacteria > Clostridia > Amygdalobacter)
The steps and any description are KEGG's general ones. This genome's genes are matched to them by orthology.
Class: Cellular Processes > Cell motility

Interactions and regulation (reference wiring, genes placed by orthology)
- D-Ribose activates PYS63_04545 [rbsB].
- D-Galactose activates PYS63_00055 [mglB].

Genes
- PYS63_04545: substrate-binding domain-containing protein [K10439]
- PYS63_00055: substrate-binding domain-containing protein [K10540]
